Pathway: Peptidoglycan biosynthesis - Dellaglioa kimchii
KEGG pathway dki00550
Organism: Dellaglioa kimchii (Prokaryotes > Bacteria > Bacilli > Dellaglioa)
Projected from a reference pathway through KEGG orthologs, so not all of it need apply to this organism.
Only part of this genome's gene assignments is listed here.
Class: Metabolism > Glycan biosynthesis and metabolism

Reactions
* UDP-N-acetyl-3-(1-carboxyvinyl)-D-glucosamine => UDP-N-acetylmuramate. UDP-N-acetylmuramate + NAD+ <=> UDP-N-acetyl-3-(1-carboxyvinyl)-D-glucosamine + NADH + H+ (R03191, EC 1.3.1.98). Catalysed by UDP-N-acetylmuramate dehydrogenase: murB (ACE83Q_00750).
* UDP-N-acetylmuramate => UDP-N-acetylmuramoyl-L-alanine. ATP + UDP-N-acetylmuramate + L-Alanine <=> ADP + Orthophosphate + UDP-N-acetylmuramoyl-L-alanine (R03193, EC 6.3.2.8). Catalysed by UDP-N-acetylmuramate--alanine ligase: murC (ACE83Q_03275).
* UDP-N-acetylmuramoyl-L-alanine => UDP-N-acetylmuramoyl-L-alanyl-D-glutamate. ATP + UDP-N-acetylmuramoyl-L-alanine + D-Glutamate <=> ADP + Orthophosphate + UDP-N-acetylmuramoyl-L-alanyl-D-glutamate (R02783, EC 6.3.2.9). Catalysed by UDP-N-acetylmuramoylalanine--D-glutamate ligase: murD (ACE83Q_01470).
* UDP-N-acetylmuramoyl-L-alanyl-gamma-D-glutamyl-L-lysine + D-Alanyl-D-alanine => UDPMurNAc(oyl-L-Ala-D-gamma-Glu-L-Lys-D-Ala-D-Ala). ATP + UDP-N-acetylmuramoyl-L-alanyl-gamma-D-glutamyl-L-lysine + D-Alanyl-D-alanine <=> ADP + Orthophosphate + UDPMurNAc(oyl-L-Ala-D-gamma-Glu-L-Lys-D-Ala-D-Ala) (R04573, EC 6.3.2.10). Catalysed by UDP-N-acetylmuramoyl-tripeptide--D-alanyl-D-alanine ligase: murF (ACE83Q_04790).
* UDPMurNAc(oyl-L-Ala-D-gamma-Glu-L-Lys-D-Ala-D-Ala) + di-trans,poly-cis-Undecaprenyl phosphate => MurAc(oyl-L-Ala-D-gamma-Glu-L-Lys-D-Ala-D-Ala)-diphospho-undecaprenol. UDPMurNAc(oyl-L-Ala-D-gamma-Glu-L-Lys-D-Ala-D-Ala) + di-trans,poly-cis-Undecaprenyl phosphate <=> UMP + MurAc(oyl-L-Ala-D-gamma-Glu-L-Lys-D-Ala-D-Ala)-diphospho-undecaprenol (R05629, EC 2.7.8.13). Catalysed by phospho-N-acetylmuramoyl-pentapeptide-transferase: mraY (ACE83Q_01465).
* MurAc(oyl-L-Ala-D-gamma-Glu-L-Lys-D-Ala-D-Ala)-diphospho-undecaprenol => Undecaprenyl-diphospho-N-acetylmuramoyl-(N-acetylglucosamine)-L-alanyl-gamma-D-glutamyl-L-lysyl-D-alanyl-D-alanine. MurAc(oyl-L-Ala-D-gamma-Glu-L-Lys-D-Ala-D-Ala)-diphospho-undecaprenol + UDP-N-acetyl-alpha-D-glucosamine <=> Undecaprenyl-diphospho-N-acetylmuramoyl-(N-acetylglucosamine)-L-alanyl-gamma-D-glutamyl-L-lysyl-D-alanyl-D-alanine + UDP (R05662, EC 2.4.1.227). Catalysed by UDP-N-acetylglucosamine--N-acetylmuramyl-(pentapeptide) pyrophosphoryl-undecaprenol N-acetylglucosamine transferase: murG (ACE83Q_01475).
* UDP-N-acetylmuramoyl-L-alanyl-D-glutamate => UDP-N-acetylmuramoyl-L-alanyl-gamma-D-glutamyl-meso-2,6-diaminopimelate. ATP + UDP-N-acetylmuramoyl-L-alanyl-D-glutamate + meso-2,6-Diaminoheptanedioate <=> ADP + Orthophosphate + UDP-N-acetylmuramoyl-L-alanyl-gamma-D-glutamyl-meso-2,6-diaminopimelate (R02788, EC 6.3.2.13). Catalysed by UDP-N-acetylmuramoyl-L-alanyl-D-glutamate--2,6-diaminopimelate ligase: ACE83Q_01460.
* UDP-N-acetylmuramoyl-L-alanyl-gamma-D-glutamyl-meso-2,6-diaminopimelate + D-Alanyl-D-alanine => UDP-N-acetylmuramoyl-L-alanyl-D-glutamyl-6-carboxy-L-lysyl-D-alanyl-D-alanine. ATP + UDP-N-acetylmuramoyl-L-alanyl-gamma-D-glutamyl-meso-2,6-diaminopimelate + D-Alanyl-D-alanine <=> ADP + Orthophosphate + UDP-N-acetylmuramoyl-L-alanyl-D-glutamyl-6-carboxy-L-lysyl-D-alanyl-D-alanine (R04617, EC 6.3.2.10). Catalysed by UDP-N-acetylmuramoyl-tripeptide--D-alanyl-D-alanine ligase: murF.
* UDP-N-acetylmuramoyl-L-alanyl-D-glutamyl-6-carboxy-L-lysyl-D-alanyl-D-alanine + di-trans,poly-cis-Undecaprenyl phosphate => Undecaprenyl-diphospho-N-acetylmuramoyl-L-alanyl-D-glutamyl-meso-2,6-diaminopimeloyl-D-alanyl-D-alanine. UDP-N-acetylmuramoyl-L-alanyl-D-glutamyl-6-carboxy-L-lysyl-D-alanyl-D-alanine + di-trans,poly-cis-Undecaprenyl phosphate <=> UMP + Undecaprenyl-diphospho-N-acetylmuramoyl-L-alanyl-D-glutamyl-meso-2,6-diaminopimeloyl-D-alanyl-D-alanine (R05630, EC 2.7.8.13). Catalysed by phospho-N-acetylmuramoyl-pentapeptide-transferase: mraY.
* Undecaprenyl-diphospho-N-acetylmuramoyl-L-alanyl-D-glutamyl-meso-2,6-diaminopimeloyl-D-alanyl-D-alanine => Undecaprenyl-diphospho-N-acetylmuramoyl-(N-acetylglucosamine)-L-alanyl-D-glutamyl-meso-2,6-diaminopimeloyl-D-alanyl-D-alanine. Undecaprenyl-diphospho-N-acetylmuramoyl-L-alanyl-D-glutamyl-meso-2,6-diaminopimeloyl-D-alanyl-D-alanine + UDP-N-acetyl-alpha-D-glucosamine <=> Undecaprenyl-diphospho-N-acetylmuramoyl-(N-acetylglucosamine)-L-alanyl-D-glutamyl-meso-2,6-diaminopimeloyl-D-alanyl-D-alanine + UDP (R05032, EC 2.4.1.227). Catalysed by UDP-N-acetylglucosamine--N-acetylmuramyl-(pentapeptide) pyrophosphoryl-undecaprenol N-acetylglucosamine transferase: murG.
* UDP-N-acetyl-3-(1-carboxyvinyl)-D-glucosamine => UDP-N-acetylmuramate. UDP-N-acetylmuramate + NADP+ <=> UDP-N-acetyl-3-(1-carboxyvinyl)-D-glucosamine + NADPH + H+ (R03192, EC 1.3.1.98). Catalysed by UDP-N-acetylmuramate dehydrogenase: murB.
